Organism: Thioclava indica. Proteins placed by automatic annotation (unreviewed entries).

Sub-pathway: dTMP from thymine
Step 1 of 2: thymidine phosphorylase (EC 2.4.2.4); pyrimidine-nucleoside phosphorylase (EC 2.4.2.2). Genes: deoA (DT23_11535, A0A074KHF6)
  thymidine + phosphate = 2-deoxy-alpha-D-ribose 1-phosphate + thymine [RHEA:16037]

Pathway: dTMP biosynthesis via salvage pathway (pyrimidine metabolism) in Thioclava indica.
